Organism: Cellulomonas cellasea. Proteins placed by automatic annotation (unreviewed entries).

Sub-pathway: FMN from riboflavin (ATP route)
Step 1 of 1: riboflavin kinase (EC 2.7.1.26); FAD synthase (EC 2.7.7.2). Genes: CCE01nite_22800 (A0A4Y3KV49)
  riboflavin + ATP = FMN + ADP + H(+) [RHEA:14357]
  FMN + ATP + H(+) = FAD + diphosphate [RHEA:17237]

Pathway: FMN biosynthesis (cofactor biosynthesis) in Cellulomonas cellasea.
